IMP biosynthesis via salvage pathway in Bacteroides intestinalis

Class: Purine metabolism. Proteins placed by automatic annotation (unreviewed entries).

Sub-pathway: IMP from hypoxanthine
Step 1 of 1: hypoxanthine phosphoribosyltransferase (EC 2.4.2.8). Genes: hpt (EAJ06_20305, A0A3E4KUP1)
  IMP + diphosphate = hypoxanthine + 5-phospho-alpha-D-ribose 1-diphosphate [RHEA:17973]
  GMP + diphosphate = guanine + 5-phospho-alpha-D-ribose 1-diphosphate [RHEA:25424]
